A KEGG organism pathway
Organism: Paracidovorax citrulli (Prokaryotes > Bacteria > Betaproteobacteria > Paracidovorax)
The steps and any description are KEGG's general ones. This genome's genes are matched to them by orthology.

Interactions and regulation (reference wiring, genes placed by orthology)
* Orthophosphate is linked to Aave_2632 [phoR] (relation type not given).
* Aave_2632 [phoR] activates Aave_2631 [phoB] by phosphorylation.
* Aave_0654 [narL] induces expression of Aave_0661 [narG], Aave_0662 [narH], Aave_0663 [narJ] and Aave_0664 [narI].
* Potassium cation is linked to Aave_1583 [envZ] (relation type not given).
* Aave_1583 [envZ] activates Aave_1584 [ompR] by phosphorylation.
* Aave_0317 [creC] activates Aave_0318 [creB] by phosphorylation.
* Aave_1494 [baeS] activates Aave_1493 [baeR] by phosphorylation.
* Aave_1493 [baeR] represses expression of Aave_2038 [mdtA], Aave_2039 [mdtB] and Aave_2040 [mdtC].
* Potassium cation activates Aave_0358 [kdpD].
* Aave_0358 [kdpD] activates Aave_0359 [kdpE] by phosphorylation.
* Aave_0359 [kdpE] induces expression of Aave_0355 [kdpA], Aave_0356 [kdpB] and Aave_0357 [kdpC].
* Aave_3013 [tctE]/Aave_4137 [tctE] activates Aave_3012 [tctD] by phosphorylation.
* Aave_3012 [tctD] induces expression of Aave_1070 [tctA] group (Aave_1070 [tctA], Aave_3009 [tctA], Aave_3272 [tctA], Aave_4452 [tctA]), Aave_1069 [tctB]/Aave_3010 [tctB]/Aave_4451 [tctB] and Aave_3011 [tctC].
* Aave_3101 [glnD] activates Aave_3119 [glnB].
* Aave_3119 [glnB] activates Aave_1444 [glnL].
* Aave_1444 [glnL] activates Aave_1445 [glnG] by phosphorylation.
* Aave_1445 [glnG] induces expression of Aave_1442 [glnA].
* Nitrogen is linked to Aave_1444 [glnL] and Aave_4526 [ntrY] (relation type not given).
* Aave_4526 [ntrY] activates Aave_4525 [ntrX] by phosphorylation.
* Aave_1901 [atoC] induces expression of Aave_3939 [atoE] and Aave_0031 [ACAT]/Aave_2478 [ACAT]/Aave_4368 [ACAT].
* Succinate/(S)-Malate/L-Aspartate is linked to Aave_0229 [dctB] (relation type not given).
* Aave_0229 [dctB] activates Aave_0230 [dctD] by phosphorylation.
* Aave_0230 [dctD] induces expression of Aave_1101 [dctA]/Aave_3501 [dctA].
* Aave_0867 [pilS] activates the complex of Aave_0866 [pilR] + Aave_0419 [rpoN]/Aave_1899 [rpoN] by phosphorylation.
* The complex of Aave_0866 [pilR] + Aave_0419 [rpoN]/Aave_1899 [rpoN] induces expression of Aave_4679 [pilA].
* Aave_0874 [glrK] activates the complex of Aave_0872 [glrR] + Aave_0419 [rpoN]/Aave_1899 [rpoN] by phosphorylation.
* The complex of Aave_0904 [pilJ] + Aave_0905 [chpA] + Aave_0903 [pilI] activates Aave_0901 [pilG] and Aave_0902 [pilH] by phosphorylation.
* The complex of Aave_2118 [cheA]/Aave_4378 [cheA] + Aave_2113 [aer] group (Aave_2113 [aer], Aave_0035 [mcp], Aave_0104 [mcp], Aave_0168 [mcp], Aave_0227 [mcp], Aave_0407 [mcp], Aave_0421 [mcp], Aave_0428 [mcp], Aave_0772 [mcp], Aave_0803 [mcp], Aave_0831 [mcp], Aave_0940 [mcp], Aave_1081 [mcp], Aave_1100 [mcp], Aave_1343 [mcp], Aave_1344 [mcp], Aave_1405 [mcp], Aave_1874 [mcp], Aave_1956 [mcp], Aave_1960 [mcp], Aave_2241 [mcp], Aave_2284 [mcp], Aave_2436 [mcp], Aave_2486 [mcp], Aave_2496 [mcp], Aave_2538 [mcp], Aave_2643 [mcp], Aave_3444 [mcp], Aave_3828 [mcp], Aave_3880 [mcp], Aave_4294 [mcp], Aave_4303 [mcp], Aave_4446 [mcp], Aave_4495 [mcp], Aave_4703 [mcp]) + Aave_3125 [cheW]/Aave_4377 [cheW] activates Aave_2121 [cheY]/Aave_4379 [cheY]/Aave_4410 [cheY] and Aave_3548 [cheB] group (Aave_3548 [cheB], Aave_3994 [cheB], Aave_4374 [cheB], Aave_2417 [cheBR]) by phosphorylation.
* Aave_3548 [cheB] group inhibits Aave_2113 [aer] group by demethylation.
* Aave_3546 [cheR] group (Aave_3546 [cheR], Aave_3995 [cheR], Aave_4376 [cheR], Aave_2417 [cheBR]) activates Aave_2113 [aer] group by methylation.
* Aave_2981 [divK] indirectly inhibits Aave_3149 [cckA].
* Succinate/Fumarate is linked to Aave_4654 [dctS] (relation type not given).
* Aave_4654 [dctS] activates Aave_4653 [dctR] by phosphorylation.
* Aave_4653 [dctR] induces expression of Aave_0755 [dctP] group (Aave_0755 [dctP], Aave_1409 [dctP], Aave_2016 [dctP], Aave_2592 [dctP], Aave_2794 [dctP], Aave_3297 [dctP], Aave_3447 [dctP], Aave_3488 [dctP], Aave_4078 [dctP]), Aave_0752 [dctQ] group (Aave_0752 [dctQ], Aave_2019 [dctQ], Aave_2593 [dctQ], Aave_2796 [dctQ], Aave_3298 [dctQ], Aave_3446 [dctQ], Aave_4076 [dctQ]) and Aave_0751 [dctM] group (Aave_0751 [dctM], Aave_2018 [dctM], Aave_2594 [dctM], Aave_2795 [dctM], Aave_3299 [dctM], Aave_3445 [dctM], Aave_4077 [dctM]).
* Aave_1948 [algZ] activates Aave_1947 [algR] by phosphorylation.
* Aave_2218 [regB] activates Aave_2217 [regA] by phosphorylation.
* Aave_2217 [regA] induces expression of Aave_1504 [CYC]/Aave_3038 [CYC], Aave_3696 [UQCRFS1], Aave_3695 [CYTB], Aave_3694 [CYC1], Aave_1523 [ccoN], Aave_1524 [ccoO], Aave_1525 [ccoQ] and Aave_1526 [ccoP].
* Aave_4418 [flgM] inhibits Aave_4416 [fliA].

Genes
* Aave_2632: multi-sensor signal transduction histidine kinase [K07636; EC 2.7.13.3]
* Aave_2631: two component transcriptional regulator, winged helix family [K07657]
* Aave_1411: Alkaline phosphatase [K01113; EC 3.1.3.1]
* Aave_2626: phosphate ABC transporter substrate-binding protein, PhoT family [K02040]
* Aave_1583: integral membrane sensor signal transduction histidine kinase [K07638; EC 2.7.13.3]
* Aave_1584: two component transcriptional regulator, winged helix family [K07659]
* Aave_1192: protease Do [K04771; EC 3.4.21.107]
* Aave_3965: protease Do [K04771; EC 3.4.21.107]
* Aave_0317: integral membrane sensor signal transduction histidine kinase [K07641; EC 2.7.13.3]
* Aave_0318: two component transcriptional regulator, winged helix family [K07663]
* Aave_1494: integral membrane sensor signal transduction histidine kinase [K07642; EC 2.7.13.3]
* Aave_1493: two component transcriptional regulator, winged helix family [K07664]
* Aave_2038: efflux transporter, RND family, MFP subunit [K07799]
* Aave_2039: acriflavin resistance protein [K07788]
* Aave_2040: acriflavin resistance protein [K07789]
* Aave_2006: Flagellar transcriptional activator, FlhD subunit [K02403]
* Aave_2005: Flagellar transcriptional activator, FlhC subunit [K02402]
* Aave_4400: flagellin domain protein [K02406]
* Aave_4401: flagellin domain protein [K02406]
* Aave_4416: RNA polymerase, sigma 28 subunit, SigD/FliA/WhiG [K02405]
* Aave_4408: MotA/TolQ/ExbB proton channel [K02556]
* Aave_0358: osmosensitive K+ channel signal transduction histidine kinase [K07646; EC 2.7.13.3]
* Aave_0359: two component transcriptional regulator, winged helix family [K07667]
* Aave_0355: potassium-transporting ATPase, A subunit [K01546]
* Aave_0356: K+-transporting ATPase, B subunit [K01547; EC 7.2.2.6]
* Aave_0357: potassium-transporting ATPase, C subunit [K01548]
* Aave_3013: integral membrane sensor signal transduction histidine kinase [K07649; EC 2.7.13.3]
* Aave_4137: integral membrane sensor signal transduction histidine kinase [K07649; EC 2.7.13.3]
* Aave_3012: two component transcriptional regulator, winged helix family [K07774]
* Aave_1070: protein of unknown function DUF112, transmembrane [K07793]
* Aave_3009: protein of unknown function DUF112, transmembrane [K07793]
* Aave_3272: protein of unknown function DUF112, transmembrane [K07793]
* Aave_4452: protein of unknown function DUF112, transmembrane [K07793]
* Aave_1069: protein of unknown function DUF1468 [K07794]
* Aave_3010: conserved hypothetical protein [K07794]
* Aave_4451: protein of unknown function DUF1468 [K07794]
* Aave_3011: uncharacterized protein UPF0065 [K07795]
* Aave_3900: cytochrome oxidase assembly [K02259; EC 1.17.99.9]
* Aave_0001: chromosomal replication initiator protein DnaA [K02313]
* Aave_2208: HpcH/HpaI aldolase [K01644; EC 4.1.3.34]
* Aave_1948: histidine kinase internal region [K08082; EC 2.7.13.3]
* Aave_1947: transcriptional regulator, LytR/AlgR family [K08083]
* Aave_0654: two component transcriptional regulator, LuxR family [K07684]
* Aave_0661: respiratory nitrate reductase alpha subunit apoprotein [K00370; EC 1.7.5.1, 1.7.99.-]
* Aave_0662: respiratory nitrate reductase beta subunit [K00371; EC 1.7.5.1, 1.7.99.-]
* Aave_0664: respiratory nitrate reductase gamma subunit [K00374; EC 1.7.5.1, 1.7.99.-]
* Aave_0663: respiratory nitrate reductase chaperone NarJ [K00373]
* Aave_4382: two component transcriptional regulator, LuxR family [K07689]
* Aave_4599: Spore coat U domain protein [K27078]
* Aave_4600: spore coat protein U domain family [K27078]
* Aave_4603: Spore coat U domain protein [K27078]
* Aave_4601: type 1 pili usher pathway chaperone CsuC [K07346]
* Aave_4602: fimbrial biogenesis outer membrane usher protein [K07347]
* Aave_3101: UTP-GlnB uridylyltransferase, GlnD [K00990; EC 2.7.7.59]
* Aave_3119: nitrogen regulatory protein P-II [K04751]
* Aave_1444: signal transduction histidine kinase, nitrogen specific, NtrB [K07708; EC 2.7.13.3]
* Aave_1445: nitrogen metabolism transcriptional regulator, NtrC, Fis family [K07712]
* Aave_1442: L-glutamine synthetase [K01915; EC 6.3.1.2]
* Aave_4526: multi-sensor signal transduction histidine kinase [K13598; EC 2.7.13.3]
* Aave_4525: two component transcriptional regulator, Fis family [K13599]
* Aave_1901: two component, sigma54 specific, transcriptional regulator, Fis family [K07714]
* Aave_3939: short chain fatty acid transporter [K02106]
* Aave_0031: acetyl-CoA acetyltransferase [K00626; EC 2.3.1.9]
* Aave_2478: acetyl-CoA acetyltransferase [K00626; EC 2.3.1.9]
* Aave_4368: acetyl-CoA acetyltransferase [K00626; EC 2.3.1.9]
* Aave_0229: histidine kinase [K10125; EC 2.7.13.3]
* Aave_0230: two component, sigma54 specific, transcriptional regulator, Fis family [K10126]
* Aave_1101: sodium:dicarboxylate symporter [K11103]
* Aave_3501: sodium:dicarboxylate symporter [K11103]
* Aave_0867: integral membrane sensor signal transduction histidine kinase [K02668; EC 2.7.13.3]
* Aave_0866: two component, sigma54 specific, transcriptional regulator, Fis family [K02667]
* Aave_0419: RNA polymerase, sigma 54 subunit, RpoN/SigL [K03092]
* Aave_1899: RNA polymerase, sigma 54 subunit, RpoN/SigL [K03092]
* Aave_4679: Tfp pilus assembly protein major pilin PilA [K02650]
* Aave_0874: integral membrane sensor signal transduction histidine kinase [K07711; EC 2.7.13.3]
* Aave_0872: two component, sigma54 specific, transcriptional regulator, Fis family [K07715]
* Aave_3546: MCP methyltransferase, CheR-type [K00575; EC 2.1.1.80]
* Aave_3995: MCP methyltransferase, CheR-type [K00575; EC 2.1.1.80]
* Aave_4376: MCP methyltransferase, CheR-type [K00575; EC 2.1.1.80]
* Aave_2417: signal transduction histidine kinase with CheB and CheR activity [K13924; EC 2.1.1.80, 3.1.1.61]
* Aave_0035: methyl-accepting chemotaxis sensory transducer [K03406]
* Aave_0104: methyl-accepting chemotaxis sensory transducer [K03406]
* Aave_0168: methyl-accepting chemotaxis sensory transducer [K03406]
* Aave_0227: methyl-accepting chemotaxis sensory transducer [K03406]
* Aave_0407: methyl-accepting chemotaxis sensory transducer [K03406]
* Aave_0421: methyl-accepting chemotaxis sensory transducer [K03406]
* Aave_0428: methyl-accepting chemotaxis sensory transducer [K03406]
* Aave_0772: methyl-accepting chemotaxis sensory transducer [K03406]
* Aave_0803: methyl-accepting chemotaxis sensory transducer [K03406]
* Aave_0831: methyl-accepting chemotaxis sensory transducer [K03406]
* Aave_0940: methyl-accepting chemotaxis sensory transducer [K03406]
* Aave_1081: methyl-accepting chemotaxis sensory transducer [K03406]
* Aave_1100: methyl-accepting chemotaxis sensory transducer [K03406]
* Aave_1343: methyl-accepting chemotaxis sensory transducer [K03406]
* Aave_1344: methyl-accepting chemotaxis sensory transducer [K03406]
* Aave_1405: methyl-accepting chemotaxis sensory transducer [K03406]
* Aave_1874: methyl-accepting chemotaxis sensory transducer [K03406]
* Aave_1956: methyl-accepting chemotaxis sensory transducer [K03406]
* Aave_1960: methyl-accepting chemotaxis sensory transducer [K03406]
* Aave_2241: methyl-accepting chemotaxis sensory transducer [K03406]
* Aave_2284: methyl-accepting chemotaxis sensory transducer [K03406]
* Aave_2436: methyl-accepting chemotaxis sensory transducer [K03406]
* Aave_2486: methyl-accepting chemotaxis sensory transducer [K03406]
* Aave_2496: methyl-accepting chemotaxis sensory transducer [K03406]
* Aave_2538: methyl-accepting chemotaxis sensory transducer [K03406]
* Aave_2643: methyl-accepting chemotaxis sensory transducer [K03406]
* Aave_3444: methyl-accepting chemotaxis sensory transducer [K03406]
* Aave_3828: methyl-accepting chemotaxis sensory transducer [K03406]
* Aave_3880: methyl-accepting chemotaxis sensory transducer [K03406]
* Aave_4294: methyl-accepting chemotaxis sensory transducer [K03406]
* Aave_4303: methyl-accepting chemotaxis sensory transducer [K03406]
* Aave_4446: methyl-accepting chemotaxis sensory transducer [K03406]
* Aave_4495: methyl-accepting chemotaxis sensory transducer [K03406]
* Aave_4703: methyl-accepting chemotaxis sensory transducer [K03406]
* Aave_2113: methyl-accepting chemotaxis sensory transducer with Pas/Pac sensor [K03776]
* Aave_3125: CheW protein [K03408]
* Aave_4377: CheW protein [K03408]
* Aave_2118: CheA signal transduction histidine kinase [K03407; EC 2.7.13.3]
* Aave_4378: CheA signal transduction histidine kinase [K03407; EC 2.7.13.3]
* Aave_2121: response regulator receiver protein [K03413]
* Aave_4379: response regulator receiver protein [K03413]
* Aave_4410: response regulator receiver protein [K03413]
* Aave_3548: response regulator receiver modulated CheB methylesterase [K03412; EC 3.1.1.61, 3.5.1.44]
* Aave_3994: CheB methylesterase [K03412; EC 3.1.1.61, 3.5.1.44]
* Aave_4374: response regulator receiver modulated CheB methylesterase [K03412; EC 3.1.1.61, 3.5.1.44]
* Aave_0904: methyl-accepting chemotaxis sensory transducer [K02660]
* Aave_0903: CheW protein [K02659]
* Aave_0905: CheA signal transduction histidine kinase [K06596]
* Aave_0901: response regulator receiver protein [K02657]
* Aave_0902: response regulator receiver protein [K02658]
* Aave_2978: putative GAF sensor protein [K11354; EC 2.7.13.3]
* Aave_2981: response regulator receiver protein [K11443]
* Aave_3149: PAS/PAC sensor hybrid histidine kinase [K13587; EC 2.7.13.3]
* Aave_3992: response regulator receiver protein [K13589]
* Aave_4654: PAS/PAC sensor signal transduction histidine kinase [K11711; EC 2.7.13.3]
* Aave_4653: two component transcriptional regulator, LuxR family [K11712]
* Aave_0755: TRAP dicarboxylate transporter, DctP subunit [K11688]
* Aave_1409: TRAP dicarboxylate transporter-DctP subunit [K11688]
* Aave_2016: TRAP dicarboxylate transporter-DctP subunit [K11688]
* Aave_2592: TRAP dicarboxylate transporter, DctP subunit [K11688]
* Aave_2794: TRAP dicarboxylate transporter, DctP subunit [K11688]
* Aave_3297: TRAP dicarboxylate transporter-DctP subunit [K11688]
* Aave_3447: TRAP dicarboxylate transporter, DctP subunit [K11688]
* Aave_3488: TRAP dicarboxylate transporter-DctP subunit [K11688]
* Aave_4078: TRAP dicarboxylate transporter, DctP subunit [K11688]
* Aave_0752: Tripartite ATP-independent periplasmic transporter, DctQ component [K11689]
* Aave_2019: Tripartite ATP-independent periplasmic transporter, DctQ component [K11689]
* Aave_2593: Tripartite ATP-independent periplasmic transporter, DctQ component [K11689]
* Aave_2796: Tripartite ATP-independent periplasmic transporter, DctQ component [K11689]
* Aave_3298: conserved hypothetical protein [K11689]
* Aave_3446: Tripartite ATP-independent periplasmic transporter, DctQ component [K11689]
* Aave_4076: Tripartite ATP-independent periplasmic transporter, DctQ component [K11689]
* Aave_0751: TRAP dicarboxylate transporter, DctM subunit [K11690]
* Aave_2018: TRAP dicarboxylate transporter, DctM subunit [K11690]
* Aave_2594: TRAP dicarboxylate transporter, DctM subunit [K11690]
* Aave_2795: TRAP dicarboxylate transporter, DctM subunit [K11690]
* Aave_3299: TRAP dicarboxylate transporter, DctM subunit [K11690]
* Aave_3445: TRAP dicarboxylate transporter, DctM subunit [K11690]
* Aave_4077: TRAP dicarboxylate transporter, DctM subunit [K11690]
* Aave_4070: L-glutamate ABC transporter ATP-binding protein / L-aspartate ABC transporter ATP-binding protein [K10004; EC 7.4.2.1]
* Aave_4071: amino acid ABC transporter membrane protein 2, PAAT family [K10002]
* Aave_4072: amino acid ABC transporter membrane protein 1, PAAT family [K10003]
* Aave_1937: amino acid ABC transporter substrate-binding protein, PAAT family [K10001]
* Aave_4073: amino acid ABC transporter substrate-binding protein, PAAT family [K10001]
* Aave_4182: L-asparaginase, type II [K05597; EC 3.5.1.38]
* Aave_2665: transcriptional regulator, Crp/Fnr family [K10914]
* Aave_3075: transcriptional regulator, Crp/Fnr family [K10914]
* Aave_3897: cyclic nucleotide-binding protein [K10914]
* Aave_4295: transcriptional regulator, Crp/Fnr family [K10914]
* Aave_2218: integral membrane sensor signal transduction histidine kinase [K15011; EC 2.7.13.3]
* Aave_2217: two component transcriptional regulator, Fis family [K15012]
* Aave_3696: ubiquinol-cytochrome c reductase, iron-sulfur subunit [K00411; EC 7.1.1.8]
* Aave_3695: Cytochrome b/b6, N-terminal domain protein [K00412]
* Aave_3694: cytochrome c1 [K00413]
* Aave_1504: cytochrome c, class I [K08738]
* Aave_3038: cytochrome c, class I [K08738]
* Aave_1523: cytochrome c oxidase, cbb3-type, subunit I [K00404; EC 7.1.1.9]
* Aave_1524: cytochrome c oxidase, cbb3-type, subunit II [K00405]
* Aave_1525: Cbb3-type cytochrome oxidase component [K00407]
* Aave_1526: cytochrome c oxidase, cbb3-type, subunit III [K00406]
* Aave_2818: type I secretion outer membrane protein, TolC family [K12340]
* Aave_2532: protein tyrosine phosphatase [K25307; EC 3.1.3.48]
* Aave_2102: Cellulase [K01179; EC 3.2.1.4]
* Aave_2924: glycoside hydrolase, family 5 [K01179; EC 3.2.1.4]
* Aave_3811: autoinducer synthesis protein [K13061; EC 2.3.1.184]
* Aave_4418: anti-sigma-28 factor, FlgM [K02398]

Compounds on the reference map, across all species
Oxygen; Orthophosphate; Pyruvate; L-Glutamate; D-Glucose; Manganese; Oxaloacetate; Zinc cation; Succinate; L-Aspartate; L-Glutamine; Copper; Nitrite; D-Glucose 6-phosphate; Fumarate; (S)-Malate; Citrate; Acetoacetate; CO; Potassium cation; Nitrate; Hydrogen; Nickel; Magnesium cation; Ubiquinone; Nitric oxide; L-Noradrenaline; Nitrogen; L-Adrenaline; Menaquinone; L-Fucose; Trimethylamine N-oxide; Bacitracin; Tetrathionate; (3R)-3-Hydroxydodecanoyl-[acyl-carrier protein]; 2-Demethylmenaquinone; Fe-enterobactin; Vancomycin; Lead; Polymyxin B; N-(3-(S)-Hydroxybutyryl)homoserine lactone; 3-Hydroxy-palmitic acid methyl ester; Ramoplanin A2; Colistin sulfate; Fe3+; AI-2; 3',5'-Cyclic diGMP; CAI-1; 12-Methyltetradecanoic acid; cis-11-Methyl-2-dodecenoic acid; AIP-1; CSP; AIP-2; AIP-3; AIP-4; AgrD1 peptide

Name of this pathway: Two-component system - Paracidovorax citrulli
KEGG pathway aav02020
Class: Environmental Information Processing > Signal transduction

Two-component signal transduction systems enable bacteria to sense, respond, and adapt to changes in their environment or in their intracellular state. Each two-component system consists of a sensor protein-histidine kinase (HK) and a response regulator (RR). In the prototypical two-component pathway, the sensor HK phosphorylates its own conserved His residue in response to a signal(s) in the environment. Subsequently, the phosphoryl group of HK is transferred onto a specific Asp residue on the RR. The activated RR can then effect changes in cellular physiology, often by regulating gene expression. Two-component pathways thus often enable cells to sense and respond to stimuli by inducing changes in transcription.

Related pathways
* Oxidative phosphorylation; Peptidoglycan biosynthesis; Nitrogen metabolism; Bacterial chemotaxis; Flagellar assembly; Bacterial secretion system
